Transport, extracellular in Geobacillus thermodenitrificans NG80 2
Subsystem of EMBL GEMs Geobacillus thermodenitrificans NG80 2, a genome-scale metabolic model of Geobacillus thermodenitrificans NG80 2. It holds 46 reactions and 39 genes.
The model file names no subsystems; reactions are grouped by the subsystem or pathway that their identifiers have in BiGG, VMH, KEGG or MetaCyc, so a group may be only a fragment of its pathway.

reaction | equation | compartment | EC | gene rule | PMID
ABUTt2r: 4 aminobutyrate reversible transport in via proton symport | 4-Aminobutanoate [extracellular space] + H+ [extracellular space] <-> 4-Aminobutanoate [cytosol] + H+ [cytosol] | several | - | WP_011887247.1 | -
ACACt2: Acetoacetate transport via proton symport | Acetoacetate [extracellular space] + H+ [extracellular space] <-> Acetoacetate [cytosol] + H+ [cytosol] | several | - | - | -
ACALDt: Acetaldehyde reversible transport | Acetaldehyde [extracellular space] <-> Acetaldehyde [cytosol] | several | - | none (spontaneous) | -
ACNAMt2: N-acetylneuraminate proton symport | N-Acetylneuraminate [extracellular space] + H+ [extracellular space] -> N-Acetylneuraminate [cytosol] + H+ [cytosol] | several | - | WP_011887758.1 | -
ALAt2r: L alanine reversible transport via proton symport | L-Alanine [extracellular space] + H+ [extracellular space] <-> L-Alanine [cytosol] + H+ [cytosol] | several | - | WP_011886725.1 | -
ARAB_Dt: D arabinose reversible transport | D Arabinose [extracellular space] <-> D Arabinose [cytosol] | several | - | - | -
ARGt2r: L arganine reversible transport via proton symport | L-Arginine [extracellular space] + H+ [extracellular space] -> L-Arginine [cytosol] + H+ [cytosol] | several | - | WP_008878828.1 or WP_008878861.1 or WP_011886649.1 | -
ASPt2_2: Aspartate transport via proton symport (2 H) | L-Aspartate [extracellular space] + 2 H+ [extracellular space] -> L-Aspartate [cytosol] + 2 H+ [cytosol] | several | - | WP_011886826.1 | -
BZt: Benzoate transport (diffusion) | Benzoate [extracellular space] <-> Benzoate [cytosol] | several | - | none (spontaneous) | -
CADVt: Lysine/Cadaverine antiporter | 1,5-Diaminopentane [cytosol] + H+ [extracellular space] + L-Lysine [extracellular space] -> H+ [cytosol] + L-Lysine [cytosol] + 1,5-Diaminopentane [extracellular space] | several | - | - | -
CHLt2: Choline transport via proton symport | Choline [extracellular space] + H+ [extracellular space] <-> Choline [cytosol] + H+ [cytosol] | several | - | - | -
CO2t: CO2 transporter via diffusion | CO2 [extracellular space] <-> CO2 [cytosol] | several | - | none (spontaneous) | -
DCYTt2: Deoxycytidine transport in via proton symport | Deoxycytidine [extracellular space] + H+ [extracellular space] -> Deoxycytidine [cytosol] + H+ [cytosol] | several | - | - | -
D_LACt2: D lactate transport via proton symport | H+ [extracellular space] + D-Lactate [extracellular space] <-> H+ [cytosol] + D-Lactate [cytosol] | several | - | - | -
DRIBabc: Deoxyribose transport via ABC system | ATP [cytosol] + H2O [cytosol] + Deoxyribose [extracellular space] -> ADP [cytosol] + H+ [cytosol] + Phosphate [cytosol] + Deoxyribose [cytosol] | several | - | rbsB [WP_008881316_1] and rbsC [WP_008881317_1] and rbsD [WP_008881319_1] and WP_011888299.1 | -
ETHAt: Ethanolamine transport via diffusion  extracellular | Ethanolamine [extracellular space] <-> Ethanolamine [cytosol] | several | - | - | -
FUMt2_2: Fumarate transport via proton symport (2 H) | Fumarate [extracellular space] + 2 H+ [extracellular space] -> Fumarate [cytosol] + 2 H+ [cytosol] | several | - | WP_011886826.1 | -
GLYCLTt2r: Glycolate transport via proton symport, reversible | Glycolate [extracellular space] + H+ [extracellular space] <-> Glycolate [cytosol] + H+ [cytosol] | several | - | GD3902_RS07015 [WP_008881222_1] | -
GLYCt: Glycerol transport via channel | Glycerol [cytosol] <-> Glycerol [extracellular space] | several | - | WP_011887210.1 | -
GLYt2r: Glycine reversible transport via proton symport | Glycine [extracellular space] + H+ [extracellular space] <-> Glycine [cytosol] + H+ [cytosol] | several | - | WP_008879164.1 | -
GUAt2r: Guanine reversible transport via proton symport | Guanine [extracellular space] + H+ [extracellular space] -> Guanine [cytosol] + H+ [cytosol] | several | - | WP_008880744.1 or GD3902_RS07760 [WP_008882003_1] | -
H2Ot: H2O transport via diffusion | H2O [extracellular space] <-> H2O [cytosol] | several | - | none (spontaneous) | -
H2St | Hydrogen sulfide [extracellular space] <-> Hydrogen sulfide [cytosol] | several | - | none (spontaneous) | -
HXANt2r: Hypoxanthine reversible transport via proton symport | H+ [extracellular space] + Hypoxanthine [extracellular space] -> H+ [cytosol] + Hypoxanthine [cytosol] | several | - | WP_008880744.1 or GD3902_RS07760 [WP_008882003_1] | -
IDONt2r: L-idonate transport via proton symport, reversible | H+ [extracellular space] + L-Idonate [extracellular space] <-> H+ [cytosol] + L-Idonate [cytosol] | several | 3.6.3 | WP_011887549.1 | -
INDOLEt2r: Indole transport via proton symport, reversible | H+ [extracellular space] + Indole [extracellular space] <-> H+ [cytosol] + Indole [cytosol] | several | - | - | -
Kt2r: Potassium reversible transport  via proton symport | H+ [extracellular space] + Potassium [extracellular space] -> H+ [cytosol] + Potassium [cytosol] | several | - | GD3902_RS07805 [WP_008882013_1] or (GD3902_RS04225 [WP_029760390_1] and WP_081432655.1) | -
LCTSt: Lactose transport via proton symport | H+ [extracellular space] + Lactose [extracellular space] <-> H+ [cytosol] + Lactose [cytosol] | several | - | - | -
L_LACt2r: L lactate reversible transport via proton symport | H+ [extracellular space] + L-Lactate [extracellular space] <-> H+ [cytosol] + L-Lactate [cytosol] | several | - | GD3902_RS07015 [WP_008881222_1] | -
MALt2_2: Malate transport via proton symport (2 H) | 2 H+ [extracellular space] + L-Malate [extracellular space] -> 2 H+ [cytosol] + L-Malate [cytosol] | several | - | WP_011886826.1 | -
NAt3_1: Sodium proton antiporter  HNA is 11 | Sodium [cytosol] + H+ [extracellular space] -> H+ [cytosol] + Sodium [extracellular space] | several | - | WP_008881804.1 or GD3902_RS12165 [WP_008881805_1] or GD3902_RS12160 [WP_008881806_1] or WP_008881807.1 or GD3902_RS12150 [WP_008881808_1] or GD3902_RS12145 [WP_008881809_1] or GD3902_RS12140 [WP_008881810_1] or GD3902_RS07810 [WP_008882014_1] or WP_011887279.1 | -
NH4t: Ammonia reversible transport | Ammonium [extracellular space] <-> Ammonium [cytosol] | several | - | WP_041264377.1 (can also be spontaneous) | -
NOt: NO transport (diffusion) | Nitric oxide [extracellular space] <-> Nitric oxide [cytosol] | several | - | - | -
O2t: O2 transport  diffusion | O2 [extracellular space] <-> O2 [cytosol] | several | - | none (spontaneous) | -
PIt2r: Phosphate reversible transport via symport | H+ [extracellular space] + Phosphate [extracellular space] <-> H+ [cytosol] + Phosphate [cytosol] | several | - | WP_008881815.1 | -
PNTOt2: Pantothenate reversible transport via proton symport | H+ [extracellular space] + (R)-Pantothenate [extracellular space] <-> H+ [cytosol] + (R)-Pantothenate [cytosol] | several | - | GD3902_RS04700 [WP_011887018_1] | -
PNTOt4: Pantothenate sodium symporter | Sodium [extracellular space] + (R)-Pantothenate [extracellular space] <-> Sodium [cytosol] + (R)-Pantothenate [cytosol] | several | - | WP_008881418.1 | -
PROt2r: L proline reversible transport via proton symport | H+ [extracellular space] + L-Proline [extracellular space] <-> H+ [cytosol] + L-Proline [cytosol] | several | - | WP_008880490.1 or putP [WP_008880775_1] or GD3902_RS09470 [WP_008880787_1] or GD3902_RS10485 [WP_008881330_1] or WP_011887758.1 | -
PROt4: Na+/Proline-L symporter | Sodium [extracellular space] + L-Proline [extracellular space] -> Sodium [cytosol] + L-Proline [cytosol] | several | - | WP_008880490.1 | -
SERt4: L-serine via sodium symport | Sodium [extracellular space] + L-Serine [extracellular space] -> Sodium [cytosol] + L-Serine [cytosol] | several | - | sstT [WP_008881301_1] | -
SPMDt3: Spermidine transport out via proton antiport | Spermidine [cytosol] + H+ [extracellular space] -> H+ [cytosol] + Spermidine [extracellular space] | several | - | GD3902_RS01300 [WP_011887359_1] | -
SUCCt2_2: Succinate transport via proton symport (2 H) | 2 H+ [extracellular space] + Succinate [extracellular space] -> 2 H+ [cytosol] + Succinate [cytosol] | several | - | WP_011886826.1 | -
SUCCt2r: Succinate transport via proton symport | H+ [extracellular space] + Succinate [extracellular space] <-> H+ [cytosol] + Succinate [cytosol] | several | - | WP_011886826.1 | -
THMt2: Thiamine transport in via proton symport | H+ [extracellular space] + Thiamin [extracellular space] -> H+ [cytosol] + Thiamin [cytosol] | several | - | - | -
THRt4: L-threonine  via sodium symport | Sodium [extracellular space] + L-Threonine [extracellular space] -> Sodium [cytosol] + L-Threonine [cytosol] | several | - | sstT [WP_008881301_1] | -
UREAt: Urea transport via facilitate diffusion | Urea [extracellular space] <-> Urea [cytosol] | several | - | - | -

Genes: WP_011887247.1, WP_011887758.1, WP_011886725.1, WP_008878828.1, WP_008878861.1, WP_011886649.1, WP_011886826.1, rbsB, rbsC, rbsD, WP_011888299.1, GD3902_RS07015, WP_011887210.1, WP_008879164.1, WP_008880744.1, GD3902_RS07760, WP_011887549.1, GD3902_RS07805, GD3902_RS04225, WP_081432655.1, WP_008881804.1, GD3902_RS12165, GD3902_RS12160, WP_008881807.1, GD3902_RS12150, GD3902_RS12145, GD3902_RS12140, GD3902_RS07810, WP_011887279.1, WP_041264377.1, WP_008881815.1, GD3902_RS04700, WP_008881418.1, WP_008880490.1, putP, GD3902_RS09470, GD3902_RS10485, sstT, GD3902_RS01300